Amino Acid Metabolism in Poseidonocella pacifica DSM 29316
Subsystem of EMBL GEMs Poseidonocella pacifica DSM 29316, a genome-scale metabolic model of Poseidonocella pacifica DSM 29316. It holds 3 reactions and 4 genes.
The model file names no subsystems; reactions are grouped by the subsystem or pathway that their identifiers have in BiGG, VMH, KEGG or MetaCyc, so a group may be only a fragment of its pathway.

1. Carboxyspermidine dehydrogenase (CSPMDDH), EC 1.5.1.43
   L-Aspartate 4-semialdehyde + H+ + NADPH + Putrescine => H2O + NADP+ + Carboxyspermidine  (cytosol)
   Genes: WP_092066862.1

2. Carboxynorspermidine decarboxylase (CSPMDDC), EC 4.1.1.96
   H+ + Carboxyspermidine => CO2 + Spermidine  (cytosol)
   Genes: WP_092066861.1

3. Ornithine transacetylase (ORNTAC), EC 2.3.1.35
   N2-Acetyl-L-ornithine + L-Glutamate <=> N-Acetyl-L-glutamate + Ornithine  (cytosol)
   Genes: WP_092066194.1 or WP_092066348.1

Genes: WP_092066861.1, WP_092066862.1, WP_092066194.1, WP_092066348.1